Organism: Mus musculus (translated from human by orthology)

Regulation collected from pathway and interaction resources:
E2f4 (Transcription factor E2F4) regulates transcription of [this gene product] [HTRIdb; PMID 17531812]
Binding partners, no direction known: Stk16 [HuRI, IntAct; PMID 25416956, 29892012]

Target: Kctd14
Identifier: A0A0U1RNG7